Organism: Trifolium pratense
Source: MapMan bin assignment (PLAZA 5.0)

Genes assigned to this bin (21):
TPR.G1051, TPR.G16842, TPR.G1735, TPR.G17477, TPR.G19266, TPR.G19267, TPR.G19795, TPR.G27427, TPR.G27882, TPR.G27949, TPR.G28021, TPR.G3110, TPR.G33365, TPR.G33649, TPR.G34996, TPR.G35826, TPR.G35878, TPR.G36946, TPR.G38848, TPR.G40088, TPR.G7536

MapMan bin: Phytohormone action > cytokinin > perception and signal transduction > B-type ARR response activator
Identifier: 11.4.2.4
Parent bin: Phytohormone action > cytokinin > perception and signal transduction
